MapMan bin: DNA damage response > base excision repair (BER) > DNA phosphatase (ZDP)
Species: Physcomitrium patens
Database: MapMan bin assignment (MapMan store resource 542)
Identifier: 14.5.6
Parent bin: DNA damage response > base excision repair (BER)

Genes assigned to this bin (1):
- pp3c6_17140v3.1
